ABC transporters - Temnothorax nylanderi
KEGG pathway tny02010
Organism: Temnothorax nylanderi (Eukaryotes > Animals > Insects > Hymenoptera)
The steps and any description are KEGG's general ones. This genome's genes are matched to them by orthology.
Only part of this genome's gene assignments is listed here.
Class: Environmental Information Processing > Membrane transport

Genes
* Mdr49 (139771009): ATP-binding cassette, subfamily B (MDR/TAP), member 1 [K05658; EC 7.6.2.2]
* Hmt-1 (139780334): ATP-binding cassette, subfamily B (MDR/TAP), member 6 [K05661]
* Abcb7 (139775373): ATP-binding cassette, subfamily B (MDR/TAP), member 7 [K05662]
* Mrp (139775782): ATP-binding cassette, subfamily C (CFTR/MRP), member 1 [K05665; EC 7.6.2.3]
* 139775108: ATP-binding cassette, subfamily C (CFTR/MRP), member 10 [K05674]
* Abcd (139781165): ATP-binding cassette, subfamily D (ALD), member 2 [K05676; EC 7.6.2.4]
* Pmp70 (139776934): ATP-binding cassette, subfamily D (ALD), member 3 [K05677; EC 7.6.2.4]
* 139772954: ATP-binding cassette, subfamily G (WHITE), member 1 [K05679]
